Protein translocation > nucleus > nucleocytoplasmic transport > cargo receptor activities > import karyopherin (IMB1)
Aquilegia oxysepala, MapMan bin assignment (PLAZA 5.0)

Identifier: 23.5.1.2.2
Parent bin: Protein translocation > nucleus > nucleocytoplasmic transport > cargo receptor activities

Genes assigned to this bin (5):
Aqoxy1G01439, Aqoxy2G00131, Aqoxy5G04284, Aqoxy5G04306, Aqoxy6G01650
